Organism: Elaeis guineensis
Source: MapMan bin assignment (PLAZA 5.0)

Genes assigned to this bin (1):
- p5.00_sc00211_p0037

MapMan bin: Protein biosynthesis > translation elongation > eEF2 mRNA-translocation factor activity > regulatory eEF2 diphthamide-modification > diphthamide biosynthesis co-chaperone (DPH4)
Identifier: 17.5.2.2.4
Parent bin: Protein biosynthesis > translation elongation > eEF2 mRNA-translocation factor activity > regulatory eEF2 diphthamide-modification
